Thiamine diphosphate biosynthesis in Reyranella soli

Class: Cofactor biosynthesis. Proteins placed by automatic annotation (unreviewed entries).

Sub-pathway: thiamine phosphate from 4-amino-2-methyl-5-diphosphomethylpyrimidine and 4-methyl-5-(2-phosphoethyl)-thiazole
Step 1 of 1: thiamine phosphate synthase (EC 2.5.1.3). Genes: thiE_1 (RSO01_25750, A0A512N8V1)
  2-[(2R,5Z)-2-carboxy-4-methylthiazol-5(2H)-ylidene]ethyl phosphate + 4-amino-2-methyl-5-(diphosphooxymethyl)pyrimidine + 2 H(+) = thiamine phosphate + CO2 + diphosphate [RHEA:47844]
  2-(2-carboxy-4-methylthiazol-5-yl)ethyl phosphate + 4-amino-2-methyl-5-(diphosphooxymethyl)pyrimidine + 2 H(+) = thiamine phosphate + CO2 + diphosphate [RHEA:47848]
  4-methyl-5-(2-phosphooxyethyl)-thiazole + 4-amino-2-methyl-5-(diphosphooxymethyl)pyrimidine + H(+) = thiamine phosphate + diphosphate [RHEA:22328]

Sub-pathway: thiamine diphosphate from thiamine phosphate
Step 1 of 1: thiamine-phosphate kinase (EC 2.7.4.16). Genes: thiL (RSO01_44730, A0A512NEC6)
  thiamine phosphate + ATP = thiamine diphosphate + ADP [RHEA:15913]

Not placed at a step:
Member: D-amino-acid oxidase (EC 1.4.3.3). Genes: RSO01_73230 (A0A512NMH4)
  a D-alpha-amino acid + O2 + H2O = a 2-oxocarboxylate + H2O2 + NH4(+) [RHEA:21816]
Member: phosphomethylpyrimidine synthase (EC 4.1.99.17). Genes: thiC (RSO01_62910, A0A512NJN6)
  5-amino-1-(5-phospho-beta-D-ribosyl)imidazole + S-adenosyl-L-methionine = 4-amino-2-methyl-5-(phosphooxymethyl)pyrimidine + CO + 5'-deoxyadenosine + formate + L-methionine + 3 H(+) [RHEA:24840]
Member: thiazole synthase (EC 2.8.1.10). Genes: thiG (RSO01_73250, A0A512NML0)
  [ThiS sulfur-carrier protein]-C-terminal-Gly-aminoethanethioate + 2-iminoacetate + 1-deoxy-D-xylulose 5-phosphate = [ThiS sulfur-carrier protein]-C-terminal Gly-Gly + 2-[(2R,5Z)-2-carboxy-4-methylthiazol-5(2H)-ylidene]ethyl phosphate + 2 H2O + H(+) [RHEA:26297]
Other members. Genes: RSO01_25380 (A0A512N8R5)
